Pyrimidine metabolism in Ulvibacter litoralis DSM 16195
Subsystem of EMBL GEMs Ulvibacter litoralis DSM 16195, a genome-scale metabolic model of Ulvibacter litoralis DSM 16195. It holds 4 reactions and 4 genes.
The model file names no subsystems; reactions are grouped by the subsystem or pathway that their identifiers have in BiGG, VMH, KEGG or MetaCyc, so a group may be only a fragment of its pathway.

1. DCMP deaminase, EC 3.5.4.12
   DCMP + H+ + H2O ⇌ DUMP + Ammonium  (cytosol)
   Genes: WP_093139599.1 or WP_093141437.1

2. ITP:cytidine 5'-phosphotransferase, EC 2.7.1.48
   Cytidine + ITP → CMP + H+ + IDP  (cytosol)
   Genes: WP_093142298.1

3. Pyruvate kinase(5), EC 2.7.1.40
   H+ + IDP + Phosphoenolpyruvate → ITP + Pyruvate  (cytosol)
   Genes: WP_093141116.1

4. Uridine kinase (ITP:Uridine), EC 2.7.1.48
   ITP + Uridine → H+ + IDP + UMP  (cytosol)
   Genes: WP_093142298.1

Genes: WP_093139599.1, WP_093141437.1, WP_093142298.1, WP_093141116.1